Organism: Solanum lycopersicum
Source: MapMan bin assignment (MapMan store resource 539)

Component COG1 (1):
- LOC101262195 (conserved oligomeric Golgi complex subunit 1)

Component COG2 (1):
Solyc08g006660

Component COG3 (3):
LOC101251770, Solyc07g017520, Solyc07g017530

Component COG4 (1):
LOC101254812

Component COG5 (1):
- LOC101253027 (conserved oligomeric Golgi complex subunit 5)

Component COG6 (1):
- LOC101252014 (conserved oligomeric Golgi complex subunit 6)

Component COG7 (1):
LOC101255293

Component COG8 (1):
- LOC101254422 (conserved oligomeric Golgi complex subunit 8)

MapMan bin: Vesicle trafficking > retrograde trafficking > vesicle tethering > COG tethering complex
Identifier: 22.2.3.1
Parent bin: Vesicle trafficking > retrograde trafficking > vesicle tethering
Child terms with annotated genes: Vesicle trafficking > retrograde trafficking > vesicle tethering > COG tethering complex > component COG1 (1); Vesicle trafficking > retrograde trafficking > vesicle tethering > COG tethering complex > component COG2 (1); Vesicle trafficking > retrograde trafficking > vesicle tethering > COG tethering complex > component COG3 (3); Vesicle trafficking > retrograde trafficking > vesicle tethering > COG tethering complex > component COG4 (1); Vesicle trafficking > retrograde trafficking > vesicle tethering > COG tethering complex > component COG5 (1); Vesicle trafficking > retrograde trafficking > vesicle tethering > COG tethering complex > component COG6 (1); Vesicle trafficking > retrograde trafficking > vesicle tethering > COG tethering complex > component COG7 (1); Vesicle trafficking > retrograde trafficking > vesicle tethering > COG tethering complex > component COG8 (1)
